MapMan bin: Protein biosynthesis > ribosome biogenesis > rRNA biosynthesis > post-transcriptional rRNA modification > methylation > C/D small nucleolar ribonucleoprotein (snoRNP) rRNA methylation complex > component Snu13
Species: Allium sativum
Database: MapMan bin assignment (PLAZA 5.0)
Identifier: 17.1.1.2.1.5.4
Parent bin: Protein biosynthesis > ribosome biogenesis > rRNA biosynthesis > post-transcriptional rRNA modification > methylation > C/D small nucleolar ribonucleoprotein (snoRNP) rRNA methylation complex

Genes assigned to this bin (4):
Asa1G02281, Asa7G01741, Asa0G01916, Asa7G01739
